Organism: Olea europaea
Source: MapMan bin assignment (PLAZA 5.0)

Genes assigned to this bin (1):
- Oeu000749.3

MapMan bin: Lipid metabolism > phytosterol biosynthesis > phytosterol C4-demethylation complex > scaffold protein component ERG28
Identifier: 5.5.2.5
Parent bin: Lipid metabolism > phytosterol biosynthesis > phytosterol C4-demethylation complex
